AMP biosynthesis via de novo pathway in Thiorhodovibrio frisius

Class: Purine metabolism. Proteins placed by automatic annotation (unreviewed entries).

Sub-pathway: AMP from IMP
Step 1 of 2: adenylosuccinate synthase (EC 6.3.4.4). Genes: purA (Thi970DRAFT_03596, H8Z849)
  IMP + L-aspartate + GTP = N(6)-(1,2-dicarboxyethyl)-AMP + GDP + phosphate + 2 H(+) [RHEA:15753]
Step 2 of 2: adenylosuccinate lyase (EC 4.3.2.2). Genes: Thi970DRAFT_01412 (H8Z050)
  N(6)-(1,2-dicarboxyethyl)-AMP = fumarate + AMP [RHEA:16853]
  (2S)-2-[5-amino-1-(5-phospho-beta-D-ribosyl)imidazole-4-carboxamido]succinate = 5-amino-1-(5-phospho-beta-D-ribosyl)imidazole-4-carboxamide + fumarate [RHEA:23920]
